S-adenosyl-L-methionine biosynthesis in Bradyrhizobium forestalis

Class: Amino-acid biosynthesis. Proteins placed by automatic annotation (unreviewed entries).

Sub-pathway: S-adenosyl-L-methionine from L-methionine
Step 1 of 1: methionine adenosyltransferase (EC 2.5.1.6). Genes: metK (CVM73_21385, A0A2M8R5W2)
  L-methionine + ATP + H2O = S-adenosyl-L-methionine + phosphate + diphosphate [RHEA:21080]
